Tricarboxylic acid cycle in Algorimicrobium echini

Class: Carbohydrate metabolism. Proteins placed by automatic annotation (unreviewed entries).

Sub-pathway: (S)-malate from fumarate
Step 1 of 1: fumarate hydratase (EC 4.2.1.2). Genes: fumC (SAMN04487989_102211, A0A1I5AQC6)
  (S)-malate = fumarate + H2O [RHEA:12460]

Sub-pathway: isocitrate from oxaloacetate
Step 1 of 2: citrate synthase (unknown stereospecificity) (EC 2.3.3.16); citrate (Si)-synthase (EC 2.3.3.1). Genes: SAMN04487989_10865 (A0A1I5DJC7)
  oxaloacetate + acetyl-CoA + H2O = citrate + CoA + H(+) [RHEA:16845]
Step 2 of 2: aconitate hydratase (EC 4.2.1.3). Genes: SAMN04487989_10536 (A0A1I5CFD8)
  citrate = D-threo-isocitrate [RHEA:10336]

Sub-pathway: succinate from succinyl-CoA (ligase route)
Step 1 of 1: succinate--CoA ligase (ADP-forming) (EC 6.2.1.5); succinate--CoA ligase (GDP-forming) (EC 6.2.1.4). Genes: sucD (SAMN04487989_102363, A0A1I5AYB9), sucC (SAMN04487989_10587, A0A1I5CHL0)
  succinate + ATP + CoA = succinyl-CoA + ADP + phosphate [RHEA:17661]
  GTP + succinate + CoA = succinyl-CoA + GDP + phosphate [RHEA:22120]
